Ribosome 30S subunit in Porifericola rhodea NBRC 107748

Genome GCF_030506305.1 (Bacteroidota); 21 of 21 orthologous groups present.

- RpsA, Ribosomal protein S1 (COG0539): PZB74_RS16770 (WP_302238203.1, 628 aa)
- RpsB, Ribosomal protein S2 (COG0052): PZB74_RS11715 (WP_302236163.1, 262 aa)
- RpsC, Ribosomal protein S3 (COG0092): PZB74_RS01385 (WP_302240162.1, 240 aa)
- RpsD, Ribosomal protein S4 or related protein (COG0522): PZB74_RS01290 (WP_302240134.1, 201 aa)
- RpsE, Ribosomal protein S5 (COG0098): PZB74_RS01330 (WP_302240147.1, 171 aa)
- RpsF, Ribosomal protein S6 (COG0360): PZB74_RS21730 (WP_302239466.1, 125 aa)
- RpsG, Ribosomal protein S7 (COG0049): PZB74_RS01430 (WP_302240176.1, 155 aa)
- RpsH, Ribosomal protein S8 (COG0096): PZB74_RS01345 (WP_302240151.1, 133 aa)
- RpsI, Ribosomal protein S9 (COG0103): PZB74_RS11710 (WP_302236161.1, 128 aa)
- RpsJ, Ribosomal protein S10 (COG0051): PZB74_RS01420 (WP_277477511.1, 101 aa)
- RpsK, Ribosomal protein S11 (COG0100): PZB74_RS01295 (WP_302240136.1, 130 aa)
- RpsL, Ribosomal protein S12 (COG0048): PZB74_RS01435 (WP_277477503.1, 124 aa)
- RpsM, Ribosomal protein S13 (COG0099): PZB74_RS01300 (WP_302240138.1, 125 aa)
- RpsN, Ribosomal protein S14 (COG0199): PZB74_RS01350 (WP_302240153.1, 89 aa)
- RpsO, Ribosomal protein S15P/S13E (COG0184): PZB74_RS22450 (WP_302239675.1, 91 aa)
- RpsP, Ribosomal protein S16 (COG0228): PZB74_RS07765 (WP_302241935.1, 200 aa)
- RpsQ, Ribosomal protein S17 (COG0186): PZB74_RS01370 (WP_302240158.1, 86 aa)
- RpsR, Ribosomal protein S18 (COG0238): PZB74_RS21735 (WP_302239468.1, 85 aa)
- RpsS, Ribosomal protein S19 (COG0185): PZB74_RS01395 (WP_302240166.1, 92 aa)
- RpsT, Ribosomal protein S20 (COG0268): PZB74_RS08870 (WP_302242224.1, 84 aa)
- RpsU, Ribosomal protein S21 (COG0828): PZB74_RS08380 (WP_302242093.1, 64 aa)
